Organism: Musa acuminata
Source: MapMan bin assignment (PLAZA 5.0)

Component RPL3 (5):
Ma00_g03400, Ma05_g01000, Ma05_g01250, Ma07_g03230, Ma11_g08620

Component RPL10a (6):
Ma11_g13020, Ma02_g02910, Ma04_g07350, Ma04_g10730, Ma04_g03290, Ma03_g23810

Component RPL11 (7):
Ma02_g17300 Ma06_g00690 Ma06_g07220 Ma06_g16180 Ma06_g24090 Ma07_g09230 Ma09_g29420

Component RPL12 (5):
Ma10_g02880, Ma04_g09580, Ma06_g05290, Ma08_g24590, Ma07_g21190

Component RPL13 (5):
Ma04_g12360, Ma04_g04610, Ma11_g07600, Ma03_g28710, Ma00_g01840

Component RPL13a (6):
Ma10_g13320, Ma10_g05300, Ma06_g17140, Ma03_g18980, Ma06_g10350, Ma06_g24450

Component RPL14 (4):
Ma02_g01500, Ma08_g14980, Ma11_g00780, Ma11_g15020

Component RPL15 (5):
Ma07_g01300 Ma04_g29360 Ma09_g26420 Ma05_g02510 Ma06_g32850

Component RPL17 (4):
Ma04_g16260, Ma05_g14470, Ma05_g21010, Ma11_g21090

Component RPL18 (6):
Ma02_g03670, Ma05_g29450, Ma08_g10080, Ma09_g15680, Ma11_g05240, Ma11_g18950

Component RPL18a (6):
Ma01_g10140 Ma02_g10930 Ma03_g32530 Ma04_g25540 Ma06_g28790 Ma07_g06810

Component RPL4 (5):
Ma02_g14490, Ma04_g27730, Ma04_g35040, Ma05_g02960, Ma07_g01380

Component RPL19 (6):
Ma00_g02740, Ma01_g17660, Ma01_g19510, Ma03_g00630, Ma07_g03890, Ma08_g34130

Component RPL21 (5):
Ma04_g20650, Ma05_g15560, Ma04_g33180, Ma02_g11930, Ma05_g12770

Component RPL22 (6):
Ma01_g19500, Ma03_g00640, Ma05_g29420, Ma07_g03880, Ma08_g34120, Ma11_g23780

Component RPL23 (7):
Ma01_g04700, Ma04_g04260, Ma04_g06070, Ma04_g11430, Ma08_g29860, Ma09_g22950, Ma11_g06520

Component RPL23a (3):
Ma04_g28630 Ma07_g01960 Ma05_g14600

Component RPL24 (2):
Ma09_g00430, Ma04_g28720

Component RPL26 (5):
Ma08_g17750, Ma06_g11370, Ma10_g19700, Ma10_g14410, Ma03_g01330

Component RPL27 (4):
Ma07_g26580 Ma04_g08190 Ma04_g15270 Ma04_g10490

Component RPL27a (5):
Ma01_g15300, Ma06_g07900, Ma08_g31060, Ma09_g29680, Ma11_g13580

Component RPL28 (4):
Ma01_g23230, Ma04_g24910, Ma05_g09270, Ma06_g35440

Component RPL5 (4):
Ma07_g25200, Ma09_g02370, Ma10_g04040, Ma11_g17730

Component RPL29 (4):
Ma11_g19060, Ma08_g23960, Ma08_g10300, Ma11_g04920

Component RPL30 (5):
Ma02_g00470, Ma06_g00830, Ma06_g01710, Ma08_g09040, Ma11_g14230

Component RPL31 (3):
Ma06_g05060, Ma03_g03650, Ma09_g12180

Component RPL32 (4):
Ma07_g21220, Ma06_g13530, Ma10_g17150, Ma03_g02340

Component RPL34 (8):
Ma08_g18050, Ma07_g19380, Ma10_g14310, Ma06_g16140, Ma10_g29730, Ma06_g00670, Ma08_g18330, Ma03_g20900

Component RPL35 (6):
Ma08_g02490, Ma10_g06200, Ma10_g26720, Ma04_g37100, Ma09_g03100, Ma02_g17870

Component RPL35a (4):
Ma01_g23340, Ma04_g24890, Ma06_g24940, Ma08_g28580

Component RPL36 (6):
Ma05_g06910, Ma08_g02390, Ma10_g02230, Ma10_g06060, Ma10_g13770, Ma10_g22710

Component RPL36a (4):
Ma06_g02170, Ma06_g31060, Ma09_g11350, Ma09_g25400

Component RPL37 (7):
Ma02_g17140, Ma04_g33160, Ma04_g37710, Ma05_g15600, Ma06_g07400, Ma07_g10640, Ma10_g26340

Component RPL6 (3):
Ma03_g29710, Ma04_g06390, Ma09_g22810

Component RPL37a (6):
Ma04_g24630, Ma09_g06010, Ma03_g16710, Ma08_g28070, Ma06_g23310, Ma09_g00190

Component RPL38 (5):
Ma10_g04060, Ma11_g08480, Ma11_g24950, Ma05_g28030, Ma11_g17700

Component RPL39 (5):
Ma01_g09150, Ma07_g20800, Ma05_g25240, Ma03_g13020, Ma09_g12810

Component RPL40 (4):
Ma08_g07630, Ma11_g24570, Ma05_g00870, Ma08_g33230

Component RPL41 (4):
Ma11_g16960, Ma09_g09730, Ma06_g21260, Ma05_g00430

Component RPP0 (4):
Ma02_g21120, Ma05_g06570, Ma07_g14060, Ma10_g06800

Component RPP1 (6):
Ma01_g09890, Ma01_g13000, Ma03_g11320, Ma04_g25850, Ma06_g28970, Ma07_g06570

Component RPP2 (5):
Ma03_g32390 Ma04_g02910 Ma06_g09150 Ma07_g26990 Ma10_g11380

Component RPP3 (3):
Ma05_g04720, Ma09_g13500, Ma08_g24610

Component RPL7 (6):
Ma11_g07750, Ma04_g05830, Ma10_g07390, Ma02_g02560, Ma04_g12660, Ma09_g23430

Component RPL7a (5):
Ma10_g14300, Ma06_g16150, Ma06_g00680, Ma03_g03410, Ma06_g24100

Component RPL8 (3):
Ma11_g20970, Ma05_g21120, Ma11_g00640

Component RPL9 (3):
Ma02_g01240, Ma05_g22800, Ma11_g19780

Component RPL10 (3):
Ma06_g17400, Ma10_g13090, Ma08_g01430

MapMan bin: Protein biosynthesis > ribosome biogenesis > large ribosomal subunit (LSU) > LSU proteome
Identifier: 17.1.2.1
Parent bin: Protein biosynthesis > ribosome biogenesis > large ribosomal subunit (LSU)
Child terms with annotated genes: Protein biosynthesis > ribosome biogenesis > large ribosomal subunit (LSU) > LSU proteome > component RPL3 (5); Protein biosynthesis > ribosome biogenesis > large ribosomal subunit (LSU) > LSU proteome > component RPL10a (6); Protein biosynthesis > ribosome biogenesis > large ribosomal subunit (LSU) > LSU proteome > component RPL11 (7); Protein biosynthesis > ribosome biogenesis > large ribosomal subunit (LSU) > LSU proteome > component RPL12 (5); Protein biosynthesis > ribosome biogenesis > large ribosomal subunit (LSU) > LSU proteome > component RPL13 (5); Protein biosynthesis > ribosome biogenesis > large ribosomal subunit (LSU) > LSU proteome > component RPL13a (6); Protein biosynthesis > ribosome biogenesis > large ribosomal subunit (LSU) > LSU proteome > component RPL14 (4); Protein biosynthesis > ribosome biogenesis > large ribosomal subunit (LSU) > LSU proteome > component RPL15 (5); Protein biosynthesis > ribosome biogenesis > large ribosomal subunit (LSU) > LSU proteome > component RPL17 (4); Protein biosynthesis > ribosome biogenesis > large ribosomal subunit (LSU) > LSU proteome > component RPL18 (6); Protein biosynthesis > ribosome biogenesis > large ribosomal subunit (LSU) > LSU proteome > component RPL18a (6); Protein biosynthesis > ribosome biogenesis > large ribosomal subunit (LSU) > LSU proteome > component RPL4 (5); Protein biosynthesis > ribosome biogenesis > large ribosomal subunit (LSU) > LSU proteome > component RPL19 (6); Protein biosynthesis > ribosome biogenesis > large ribosomal subunit (LSU) > LSU proteome > component RPL21 (5); Protein biosynthesis > ribosome biogenesis > large ribosomal subunit (LSU) > LSU proteome > component RPL22 (6); Protein biosynthesis > ribosome biogenesis > large ribosomal subunit (LSU) > LSU proteome > component RPL23 (7); Protein biosynthesis > ribosome biogenesis > large ribosomal subunit (LSU) > LSU proteome > component RPL23a (3); Protein biosynthesis > ribosome biogenesis > large ribosomal subunit (LSU) > LSU proteome > component RPL24 (2); Protein biosynthesis > ribosome biogenesis > large ribosomal subunit (LSU) > LSU proteome > component RPL26 (5); Protein biosynthesis > ribosome biogenesis > large ribosomal subunit (LSU) > LSU proteome > component RPL27 (4); Protein biosynthesis > ribosome biogenesis > large ribosomal subunit (LSU) > LSU proteome > component RPL27a (5); Protein biosynthesis > ribosome biogenesis > large ribosomal subunit (LSU) > LSU proteome > component RPL28 (4); Protein biosynthesis > ribosome biogenesis > large ribosomal subunit (LSU) > LSU proteome > component RPL5 (4); Protein biosynthesis > ribosome biogenesis > large ribosomal subunit (LSU) > LSU proteome > component RPL29 (4); Protein biosynthesis > ribosome biogenesis > large ribosomal subunit (LSU) > LSU proteome > component RPL30 (5); Protein biosynthesis > ribosome biogenesis > large ribosomal subunit (LSU) > LSU proteome > component RPL31 (3); Protein biosynthesis > ribosome biogenesis > large ribosomal subunit (LSU) > LSU proteome > component RPL32 (4); Protein biosynthesis > ribosome biogenesis > large ribosomal subunit (LSU) > LSU proteome > component RPL34 (8); Protein biosynthesis > ribosome biogenesis > large ribosomal subunit (LSU) > LSU proteome > component RPL35 (6); Protein biosynthesis > ribosome biogenesis > large ribosomal subunit (LSU) > LSU proteome > component RPL35a (4); Protein biosynthesis > ribosome biogenesis > large ribosomal subunit (LSU) > LSU proteome > component RPL36 (6); Protein biosynthesis > ribosome biogenesis > large ribosomal subunit (LSU) > LSU proteome > component RPL36a (4); Protein biosynthesis > ribosome biogenesis > large ribosomal subunit (LSU) > LSU proteome > component RPL37 (7); Protein biosynthesis > ribosome biogenesis > large ribosomal subunit (LSU) > LSU proteome > component RPL6 (3); Protein biosynthesis > ribosome biogenesis > large ribosomal subunit (LSU) > LSU proteome > component RPL37a (6); Protein biosynthesis > ribosome biogenesis > large ribosomal subunit (LSU) > LSU proteome > component RPL38 (5); Protein biosynthesis > ribosome biogenesis > large ribosomal subunit (LSU) > LSU proteome > component RPL39 (5); Protein biosynthesis > ribosome biogenesis > large ribosomal subunit (LSU) > LSU proteome > component RPL40 (4); Protein biosynthesis > ribosome biogenesis > large ribosomal subunit (LSU) > LSU proteome > component RPL41 (4); Protein biosynthesis > ribosome biogenesis > large ribosomal subunit (LSU) > LSU proteome > component RPP0 (4); Protein biosynthesis > ribosome biogenesis > large ribosomal subunit (LSU) > LSU proteome > component RPP1 (6); Protein biosynthesis > ribosome biogenesis > large ribosomal subunit (LSU) > LSU proteome > component RPP2 (5); Protein biosynthesis > ribosome biogenesis > large ribosomal subunit (LSU) > LSU proteome > component RPP3 (3); Protein biosynthesis > ribosome biogenesis > large ribosomal subunit (LSU) > LSU proteome > component RPL7 (6); Protein biosynthesis > ribosome biogenesis > large ribosomal subunit (LSU) > LSU proteome > component RPL7a (5); Protein biosynthesis > ribosome biogenesis > large ribosomal subunit (LSU) > LSU proteome > component RPL8 (3); Protein biosynthesis > ribosome biogenesis > large ribosomal subunit (LSU) > LSU proteome > component RPL9 (3); Protein biosynthesis > ribosome biogenesis > large ribosomal subunit (LSU) > LSU proteome > component RPL10 (3)
